Pathway: Alanine, aspartate and glutamate metabolism - Acinetobacter sp. BHS4
KEGG pathway acie00250
Organism: Acinetobacter sp. BHS4 (Prokaryotes > Bacteria > other Gammaproteobacteria > Acinetobacter)
Genes are placed on KEGG's reference pathway by orthology. The organism may not use every step.
Class: Metabolism > Amino acid metabolism

## GABA (gamma-Aminobutyrate) shunt (module M00027, partly present)
1. L-Glutamate => 4-Aminobutanoate. Reaction R00261. No gene is listed for this step.
2. 4-Aminobutanoate <=> Succinate semialdehyde. 4-Aminobutanoate + 2-Oxoglutarate <=> Succinate semialdehyde + L-Glutamate (R01648, EC 2.6.1.19). Catalysed by 4-aminobutyrate aminotransferase: gabT (KIP84_01030).
3. Succinate semialdehyde => Succinate. Succinate semialdehyde + NAD+ + H2O <=> Succinate + NADH + H+ (R00713, EC 1.2.1.16). Catalysed by succinate-semialdehyde dehydrogenase / glutarate-semialdehyde dehydrogenase: KIP84_01035, KIP84_14275. Alternatively: Succinate semialdehyde + NADP+ + H2O <=> Succinate + NADPH + H+ (R00714, EC 1.2.1.16, 1.2.1.79). Catalysed by succinate-semialdehyde dehydrogenase / glutarate-semialdehyde dehydrogenase: KIP84_01035, KIP84_14275.

## Further reactions
  L-Glutamate <=> Ammonia + 2-Oxoglutarate. L-Glutamate + NAD+ + H2O <=> 2-Oxoglutarate + Ammonia + NADH + H+ (R00243, EC 1.4.1.3). Catalysed by glutamate dehydrogenase (NAD(P)+): KIP84_01900.
  L-Glutamate <=> Ammonia + 2-Oxoglutarate. L-Glutamate + NADP+ + H2O <=> 2-Oxoglutarate + Ammonia + NADPH + H+ (R00248, EC 1.4.1.13, 1.4.1.3, 1.4.1.4). Catalysed by glutamate dehydrogenase (NAD(P)+): KIP84_01900; glutamate dehydrogenase (NADP+): gdhA (KIP84_13325); glutamate synthase (NADPH) large chain: gltB (KIP84_01630); glutamate synthase (NADPH) small chain: KIP84_01635.
  L-Glutamine + 2-Oxoglutarate => L-Glutamate. 2 L-Glutamate + NADP+ <=> L-Glutamine + 2-Oxoglutarate + NADPH + H+ (R00114, EC 1.4.1.13). Catalysed by glutamate synthase (NADPH) large chain: gltB; glutamate synthase (NADPH) small chain: KIP84_01635.
  L-Glutamate => L-Glutamine. ATP + L-Glutamate + Ammonia <=> ADP + Orthophosphate + L-Glutamine (R00253, EC 6.3.1.2). Catalysed by glutamine synthetase: glnA (KIP84_05505).
  L-Glutamine => Ammonia + L-Glutamate. L-Glutamine + H2O <=> L-Glutamate + Ammonia (R00256, EC 3.5.1.2, 3.5.1.38, 6.3.5.5). Catalysed by glutaminase: KIP84_13710; carbamoyl-phosphate synthase large subunit: carB (KIP84_04140); carbamoyl-phosphate synthase small subunit: carA (KIP84_04145); glutamin-(asparagin-)ase: KIP84_10155.
  L-Glutamine => Carbamoyl phosphate. 2 ATP + L-Glutamine + HCO3- + H2O <=> 2 ADP + Orthophosphate + L-Glutamate + Carbamoyl phosphate (R00575, EC 6.3.5.5). Catalysed by carbamoyl-phosphate synthase large subunit: carB; carbamoyl-phosphate synthase small subunit: carA.
  L-Glutamine => D-Glucosamine 6-phosphate. L-Glutamine + D-Fructose 6-phosphate <=> L-Glutamate + D-Glucosamine 6-phosphate (R00768, EC 2.6.1.16). Catalysed by glutamine---fructose-6-phosphate transaminase (isomerizing): glmS (KIP84_00440).
  L-Glutamine => 5-Phosphoribosylamine. 5-Phosphoribosylamine + Diphosphate + L-Glutamate <=> L-Glutamine + 5-Phospho-alpha-D-ribose 1-diphosphate + H2O (R01072, EC 2.4.2.14). Catalysed by amidophosphoribosyltransferase: purF (KIP84_06030).
  (S)-1-Pyrroline-5-carboxylate <=> L-Glutamate. (S)-1-Pyrroline-5-carboxylate + NAD+ + 2 H2O <=> L-Glutamate + NADH + H+ (R00707, EC 1.2.1.88). Catalysed by RHH-type transcriptional regulator, proline utilization regulon repressor / proline dehydrogenase / delta 1-pyrroline-5-carboxylate dehydrogenase: putA (KIP84_09810).
  (S)-1-Pyrroline-5-carboxylate <=> L-Glutamate. (S)-1-Pyrroline-5-carboxylate + NADP+ + 2 H2O <=> L-Glutamate + NADPH + H+ (R00708, EC 1.2.1.88). Catalysed by RHH-type transcriptional regulator, proline utilization regulon repressor / proline dehydrogenase / delta 1-pyrroline-5-carboxylate dehydrogenase: putA.
  L-Alanine <=> Pyruvate. L-Alanine + 2-Oxoglutarate <=> Pyruvate + L-Glutamate (R00258, EC 2.6.1.2). Catalysed by alanine-synthesizing transaminase: KIP84_10145.
  L-Aspartate <=> Oxaloacetate. L-Aspartate + 2-Oxoglutarate <=> Oxaloacetate + L-Glutamate (R00355, EC 2.6.1.1). Catalysed by aspartate aminotransferase: KIP84_04870.
  L-Aspartate => Oxaloacetate. L-Aspartate + H2O + Oxygen <=> Oxaloacetate + Ammonia + Hydrogen peroxide (R00357, EC 1.4.3.16). Catalysed by L-aspartate oxidase: nadB (KIP84_04780).
  L-Aspartate => L-Alanine. L-Aspartate <=> L-Alanine + CO2 (R00397, EC 4.1.1.12). Catalysed by aspartate 4-decarboxylase: KIP84_06155.
  L-Asparagine => L-Aspartate. L-Asparagine + H2O <=> L-Aspartate + Ammonia (R00485, EC 3.5.1.1, 3.5.1.38). Catalysed by L-asparaginase: KIP84_16445; glutamin-(asparagin-)ase: KIP84_10155.
  L-Aspartate => Fumarate. L-Aspartate <=> Fumarate + Ammonia (R00490, EC 4.3.1.1). Catalysed by aspartate ammonia-lyase: KIP84_09010.
  L-Aspartate <=> D-Aspartate (R00491, EC 5.1.1.13). Catalysed by aspartate racemase: KIP84_01960.
  L-Aspartate => N6-(1,2-Dicarboxyethyl)-AMP. GTP + IMP + L-Aspartate <=> GDP + Orthophosphate + N6-(1,2-Dicarboxyethyl)-AMP (R01135, EC 6.3.4.4). Catalysed by adenylosuccinate synthase: KIP84_12355.
  N6-(1,2-Dicarboxyethyl)-AMP => Fumarate. N6-(1,2-Dicarboxyethyl)-AMP <=> Fumarate + AMP (R01083, EC 4.3.2.2). Catalysed by adenylosuccinate lyase: purB (KIP84_05190).
  L-Aspartate => N-Carbamoyl-L-aspartate. Carbamoyl phosphate + L-Aspartate <=> Orthophosphate + N-Carbamoyl-L-aspartate (R01397, EC 2.1.3.2). Catalysed by aspartate carbamoyltransferase catalytic subunit: KIP84_12280.
  L-Aspartate => N-(L-Arginino)succinate. ATP + L-Citrulline + L-Aspartate <=> AMP + Diphosphate + N-(L-Arginino)succinate (R01954, EC 6.3.4.5). Catalysed by argininosuccinate synthase: argG (KIP84_13120).
  N-(L-Arginino)succinate => Fumarate. N-(L-Arginino)succinate <=> Fumarate + L-Arginine (R01086, EC 4.3.2.1). Catalysed by argininosuccinate lyase: argH (KIP84_17295).
